MapMan bin: Cell wall organisation > cell wall proteins
Species: Setaria italica
Database: MapMan bin assignment (PLAZA 5.0)
Identifier: 21.4
Parent bin: Cell wall organisation
Child terms with annotated genes: Cell wall organisation > cell wall proteins > hydroxyproline-rich glycoprotein activities (60); Cell wall organisation > cell wall proteins > expansin activities (42)

Cell wall organisation > cell wall proteins > hydroxyproline-rich glycoprotein activities (60):
Seita.1G092900, Seita.1G139500, Seita.1G153500, Seita.1G303000, Seita.2G038200, Seita.2G048800, Seita.2G048900, Seita.2G050200, Seita.2G050800, Seita.2G072100, Seita.2G072400, Seita.2G075700, Seita.2G154700, Seita.2G242700, Seita.2G250200, Seita.2G372400, Seita.3G105100, Seita.3G146800, Seita.3G198600, Seita.3G217100, Seita.3G393900, Seita.4G055200, Seita.4G125100, Seita.4G191400, Seita.5G006400,
Seita.5G156400, Seita.5G164000, Seita.5G211700, Seita.5G263600, Seita.5G357100, Seita.5G376800, Seita.5G419100, Seita.5G446300, Seita.6G074700, Seita.6G110400, Seita.6G133000, Seita.6G192600, Seita.6G201700, Seita.7G125700, Seita.7G133300, Seita.7G133400, Seita.7G206900, Seita.7G272500, Seita.8G097500, Seita.8G220300, Seita.9G007500, Seita.9G048200, Seita.9G048400, Seita.9G048700, Seita.9G057000,
Seita.9G058800, Seita.9G062600, Seita.9G130100, Seita.9G132100, Seita.9G161600, Seita.9G178800, Seita.9G355100, Seita.9G508700, Seita.9G511600, Seita.9G527600

Cell wall organisation > cell wall proteins > expansin activities (42):
- Seita.1G008200
- Seita.1G008300
- Seita.1G008500
- Seita.1G010000
- Seita.1G010100
- Seita.1G248900
- Seita.1G318000
- Seita.2G311700
- Seita.2G318400
- Seita.2G321900
- Seita.3G204900
- Seita.3G294900
- Seita.4G006000
- Seita.4G213300
- Seita.4G282500
- Seita.5G044100
- Seita.5G062500
- Seita.5G062700
- Seita.5G363100
- Seita.6G086200
- Seita.6G086300
- Seita.6G251700
- Seita.7G029300
- Seita.7G177400
- Seita.7G212500
- Seita.9G032400
- Seita.9G241400
- Seita.9G241500
- Seita.9G241600
- Seita.9G241700
- Seita.9G241800
- Seita.9G242000
- Seita.9G242100
- Seita.9G242200
- Seita.9G339600
- Seita.9G342900
- Seita.9G385300
- Seita.9G535500
- Seita.9G535700
- Seita.9G535800
- Seita.9G535900
- Seita.9G551900
